# Protein modification > phosphorylation > protein serine/threonine phosphatase superfamily > PPM/PP2C Mn/Mg-dependent phosphatase families > clade H phosphatase

Organism: Physcomitrium patens
Source: MapMan bin assignment (PLAZA 5.0)

Genes assigned to this bin (7):
- LOC112279160 (putative protein phosphatase 2C 5)
- LOC112279393 (putative protein phosphatase 2C 5)
- LOC112286481 (putative protein phosphatase 2C 15)
- LOC112288432 (putative protein phosphatase 2C 5)
- LOC112288999 (putative protein phosphatase 2C 5)
- LOC112290835 (putative protein phosphatase 2C 5)
- Pp3c7_19410

Identifier: 18.4.25.2.8
Parent bin: Protein modification > phosphorylation > protein serine/threonine phosphatase superfamily > PPM/PP2C Mn/Mg-dependent phosphatase families
